Organism: Daucus carota subsp. Sativus
Source: CarrotCyc enzyme list, placed on PMN pathways by enzyme name (computationally predicted pathway/genome database)

Steps:
1. H+ + L-serine => ethanolamine + CO2 (EC 4.1.1)
   no enzyme is linked to this step in the database
2. ethanolamine + ATP => H+ + O-phosphoethanolamine + ADP (EC 2.7.1.82)
   enzyme: ethanolamine kinase, encoded by DCAR_014874, DCAR_032125, DCAR_014319, DCAR_028426
3. H+ + O-phosphoethanolamine + CTP => CDP-ethanolamine + diphosphate (EC 2.7.7.14)
   enzyme: ethanolamine-phosphate cytidylyltransferase, encoded by DCAR_015319, DCAR_019824
4. a 1,2-diacyl-sn-glycerol + CDP-ethanolamine => a phosphatidylethanolamine + CMP + H+ (EC 2.7.8.1)
   enzyme: 1,2-diacyl-sn-glycerol ethanolaminephosphotransferase, encoded by DCAR_023722, DCAR_026697

Genes (8): DCAR_014874, DCAR_032125, DCAR_014319, DCAR_028426, DCAR_015319, DCAR_019824, DCAR_023722, DCAR_026697

Pathway name: phosphatidylethanolamine biosynthesis II

Identifier: PWY4FS-6
Synonyms: Kennedy pathway
Pathway class: Phosphatidylethanolamine Biosynthesis
Evidence in the reference record: computational

Summary (from the reference record of this pathway):
Phospholipids are the major structural components of biological membranes in plants, animals, and yeasts. In plants, phospholipids predominate extra-chloroplast membranes including the plasma membrane, mitochondria membrane, endoplasmic reticulum, and microsomal membrane, with phosphatidylcholine and phosphatidylethanolamine being the major constituents. Phospholipids are mostly synthesized in the endoplasmic reticulum membrane. Once synthesized, they are transported to other phospholipid containing membranes. There are at least three different pathways contribute to phosphatidylethanolamine biosynthesis, the decarboxylation pathway (phosphatidylserine and phosphatidylethanolamine biosynthesis I), the phosphoethanolamine transfer pathway (depicted here), and the base (head group) exchange reaction (a phosphatidylethanolamine + L-serine <=> a phosphatidylserine + ethanolamine). The phosphoethanolamine transfer pathway (this one) is believed to be the major pathway in phosphatidylserine biosynthesis.
